MapMan bin: Vesicle trafficking > Golgi-ER retrograde trafficking > protein cargo receptor activities > K/HDEL-signature cargo receptor (ERD2)
Species: Olea europaea
Database: MapMan bin assignment (PLAZA 5.0)
Identifier: 22.2.2.4
Parent bin: Vesicle trafficking > Golgi-ER retrograde trafficking > protein cargo receptor activities

Genes assigned to this bin (4):
- Oeu003261.1
- Oeu063729.1
- Oeu039877.1
- Oeu060181.1
